MapMan bin: Cell cycle organisation > mitosis and meiosis > meiotic recombination > meiotic exit
Species: Elaeis guineensis
Database: MapMan bin assignment (PLAZA 5.0)
Identifier: 13.3.5.6
Parent bin: Cell cycle organisation > mitosis and meiosis > meiotic recombination
Child terms with annotated genes: Cell cycle organisation > mitosis and meiosis > meiotic recombination > meiotic exit > meiotic exit regulator (MS5/TDM1) (3)

Cell cycle organisation > mitosis and meiosis > meiotic recombination > meiotic exit > meiotic exit regulator (MS5/TDM1) (3):
p5.00_sc00013_p0182, p5.00_sc00014_p0073, p5.00_sc00022_p0034
